Phosphonate and phosphinate metabolism in Chryseobacterium nakagawai
Subsystem of 1241982.8 (emmamglass/ProbioticsAndWomensHealth), a genome-scale metabolic model of Chryseobacterium nakagawai. It holds 3 reactions and 4 genes.
The model file names no subsystems; reactions are grouped by the subsystem or pathway that their identifiers have in BiGG, VMH, KEGG or MetaCyc, so a group may be only a fragment of its pathway.
Identifiers like rbs:RHODOSMS8_00830 are KEGG genes, often of other species, which seem to stand in for this genome's matching genes.

1. acetyl-CoA:demethylphosphinothricin N-acetyltransferase (rxn14043_c), EC 2.3.1.-, 2.3.1.183
   Demethylphosphinothricin + Acetyl-CoA ⇌ N-Adpt + CoA + H+  (cytosol)
   Genes: rbs:RHODOSMS8_00830 or vsp:VS_1280

2. Phosphonoacetate phosphonohydrolase (rxn00228_c), EC 3.11.1.2
   Fosfonet + H2O → Phosphate + Acetate + H+  (cytosol)
   Genes: sphx:E5675_16840

3. 2-Phosphonoacetaldehyde phosphonohydrolase (rxn00537_c), EC 3.11.1.1
   Phosphonoacetaldehyde + H2O → Phosphate + H+ + Acetaldehyde  (cytosol)
   Genes: ari:UM93_09810

Genes: rbs:RHODOSMS8_00830, vsp:VS_1280, sphx:E5675_16840, ari:UM93_09810